Organism: Homo sapiens
Evidence: text mining, prediction, high-throughput screens or automatic expansion of pathway diagrams; not curated as such by hand

Text-mined or predicted regulation:
1. CEBPA (CCAAT/enhancer-binding protein alpha) induces transcription of [this gene product] [GEREDB, PAZAR, DoRothEA confidence D; PMID 12522006]
2. JUN (Transcription factor Jun) induces transcription of [this gene product] [ExTRI, GEREDB; PMID 9479000]
3. Transcription factors without a cited paper, each regulates transcription of [this gene product]: BCL11A, BCL3, BCLAF1, JUND, PAX5, POU2F2, RXRA, SIN3A [ENCODE-proximal]; EGR1, ETS1, HNF4A, VDR [PAZAR, DoRothEA confidence D]; STAT2 [ReMap, DoRothEA confidence D]

Target: CD68
Identifier: P34810
Protein name: Macrosialin